Organism: Carpinus fangiana
Source: MapMan bin assignment (PLAZA 5.0)

Genes assigned to this bin (8):
Cfa003524 Cfa006597 Cfa006598 Cfa006599 Cfa009692 Cfa010630 Cfa014525 Cfa015625

MapMan bin: Enzyme classification > EC_1 oxidoreductases > EC_1.13 oxidoreductase acting on single donor with incorporation of molecular oxygen (oxygenase)
Identifier: 50.1.12
Parent bin: Enzyme classification > EC_1 oxidoreductases
